GMP biosynthesis in Halorubrum saccharovorum DSM 1137

Class: Purine metabolism. Proteins placed by automatic annotation (unreviewed entries).

Sub-pathway: GMP from XMP (L-Gln route)
Step 1 of 1: GMP synthase (glutamine-hydrolyzing) (EC 6.3.5.2). Genes: guaAA (C471_12691, M0DTG0), guaAB (C471_07020, M0E3I5)
  XMP + L-glutamine + ATP + H2O = GMP + L-glutamate + AMP + diphosphate + 2 H(+) [RHEA:11680]
